Organism: Chlamydomonas reinhardtii
Source: MapMan bin assignment (MapMan 3, JGI v5.5)

Signal transduction (1):
- CHLRE_16g682550v5 (uncharacterized protein)

MapMan bin: signalling > receptor kinases > leucine rich repeat XII;signalling > receptor kinases > leucine rich repeat XI;signalling > receptor kinases > leucine rich repeat X;hormone metabolism > brassinosteroid
Parent bin: signalling > receptor kinases > leucine rich repeat XII;signalling > receptor kinases > leucine rich repeat XI;signalling > receptor kinases > leucine rich repeat X;hormone metabolism
Child terms with annotated genes: signalling > receptor kinases > leucine rich repeat XII;signalling > receptor kinases > leucine rich repeat XI;signalling > receptor kinases > leucine rich repeat X;hormone metabolism > brassinosteroid > signal transduction (1)
